Organism: Rheinheimera mangrovi LHK132, genome GCF_003990335.1 (Gammaproteobacteria); 12 of 21 orthologous groups of one pathway present.

- SUI1, Translation initiation factor 1 (eIF-1/SUI1) (COG0023): EK374_RS04750 (WP_127026444.1, 132 aa)
- TufA, Translation elongation factor EF-Tu, a GTPase (COG0050): EK374_RS01415 (WP_127019486.1, 394 aa), EK374_RS01480 (WP_127019503.1, 394 aa)
- Pth, Peptidyl-tRNA hydrolase (COG0193; EC 3.1.1.29): EK374_RS15785 (WP_008899749.1, 196 aa)
  an N-acyl-L-alpha-aminoacyl-tRNA + H2O = an N-acyl-L-amino acid + a tRNA + H(+)
- PrfA, Protein chain release factor RF1 (COG0216): EK374_RS15750 (WP_127025513.1, 363 aa)
- Efp, Translation elongation factor P (EF-P)/translation initiation factor 5A (eIF-5A) (COG0231): EK374_RS09210 (WP_040555189.1, 185 aa)
- Tsf, Translation elongation factor EF-Ts (COG0264): EK374_RS06020 (WP_127021072.1, 290 aa)
- InfC, Translation initiation factor IF-3 (COG0290): EK374_RS09785 (WP_267898330.1, 185 aa)
- InfA, Translation initiation factor IF-1 (COG0361): EK374_RS08690 (WP_008610216.1, 72 aa)
- FusA, Translation elongation factor EF-G, a GTPase (COG0480): EK374_RS01475 (WP_127019501.1, 704 aa), EK374_RS14130 (WP_127024894.1, 699 aa)
- InfB, Translation initiation factor IF-2, a GTPase (COG0532): EK374_RS15100 (WP_127025324.1, 892 aa)
- PrfB, Protein chain release factor PrfB (COG1186): EK374_RS04790 (WP_164731818.1, 365 aa), EK374_RS12865 (WP_127024223.1, 142 aa)
- PrfC, Peptide chain release factor RF-3 (COG4108): EK374_RS04525 (WP_127020529.1, 528 aa)
Not found in this genome: SUI2 (COG1093), GCD2 (COG1184), eRF1 (COG1503), GCD7 (COG1601), TIF6 (COG1976), EFB1 (COG2092), SelB (COG3276), TEF1 (COG5256), GCD11 (COG5257)

Pathway or system: Translation factors.
